One subsystem of EMBL GEMs Photobacterium gaetbulicola Gung47, a genome-scale metabolic model of Photobacterium gaetbulicola Gung47: 162 reactions and 162 genes.
The model file names no subsystems; reactions are grouped by the subsystem or pathway that their identifiers have in BiGG, VMH, KEGG or MetaCyc, so a group may be only a fragment of its pathway.

1. 4-amino-4-deoxychorismate synthase, EC 2.6.1.85
   Chorismate + L-Glutamine → 4-amino-4-deoxychorismate + L-Glutamate  (cytosol)
   Genes: WP_039468998.1 and WP_044622929.1

2. 4-aminobenzoate synthase, EC 4.1.3.38
   4-amino-4-deoxychorismate → 4-Aminobenzoate + H+ + Pyruvate  (cytosol)
   Genes: WP_044623802.1 or WP_044623803.1

3. Dihydropteroate synthase, EC 2.5.1.15
   4-Aminobenzoate + 6-hydroxymethyl-dihydropterin pyrophosphate → Dihydropteroate + Diphosphate  (cytosol)
   Genes: WP_044624174.1

4. Dihydrofolate synthase, EC 6.3.2.17
   ATP + Dihydropteroate + L-Glutamate → ADP + 7,8-Dihydrofolate + H+ + Phosphate  (cytosol)
   Genes: WP_039467610.1

5. Dihydrofolate reductase, EC 1.5.1.3
   7,8-Dihydrofolate + H+ + Nicotinamide adenine dinucleotide phosphate - reduced ⇌ Nicotinamide adenine dinucleotide phosphate + 5,6,7,8-Tetrahydrofolate  (cytosol)
   Genes: WP_044624305.1

6. 1-deoxy-D-xylulose 5-phosphate synthase, EC 2.2.1.7
   Glyceraldehyde 3-phosphate + H+ + Pyruvate → CO2 + 1-deoxy-D-xylulose 5-phosphate  (cytosol)
   Genes: WP_044624069.1

7. 1-deoxy-D-xylulose reductoisomerase, EC 1.1.1.267
   1-deoxy-D-xylulose 5-phosphate + H+ + Nicotinamide adenine dinucleotide phosphate - reduced → 2-C-methyl-D-erythritol 4-phosphate + Nicotinamide adenine dinucleotide phosphate  (cytosol)
   Genes: WP_044622593.1

8. 2-C-methyl-D-erythritol 4-phosphate cytidylyltransferase, EC 2.7.7.60
   2-C-methyl-D-erythritol 4-phosphate + CTP + H+ → 4-(cytidine 5'-diphospho)-2-C-methyl-D-erythritol + Diphosphate  (cytosol)
   Genes: WP_044622523.1

9. 4-(cytidine 5'-diphospho)-2-C-methyl-D-erythritol kinase, EC 2.7.1.148
   4-(cytidine 5'-diphospho)-2-C-methyl-D-erythritol + ATP → 2-phospho-4-(cytidine 5'-diphospho)-2-C-methyl-D-erythritol + ADP + H+  (cytosol)
   Genes: WP_044622643.1

10. 2-C-methyl-D-erythritol 2,4-cyclodiphosphate synthase, EC 4.6.1.12
   2-phospho-4-(cytidine 5'-diphospho)-2-C-methyl-D-erythritol → 2-C-methyl-D-erythritol 2,4-cyclodiphosphate + CMP  (cytosol)
   Genes: WP_044622524.1

11. 2C-methyl-D-erythritol 2,4 cyclodiphosphate dehydratase
   2-C-methyl-D-erythritol 2,4-cyclodiphosphate + Nicotinamide adenine dinucleotide - reduced → 1-hydroxy-2-methyl-2-(E)-butenyl 4-diphosphate + H2O + Nicotinamide adenine dinucleotide  (cytosol)
   Genes: WP_039457928.1 or WP_044623540.1

12. 1-hydroxy-2-methyl-2-(E)-butenyl 4-diphosphate reductase (dmpp), EC 1.17.1.2
   H+ + 1-hydroxy-2-methyl-2-(E)-butenyl 4-diphosphate + Nicotinamide adenine dinucleotide - reduced → Dimethylallyl diphosphate + H2O + Nicotinamide adenine dinucleotide  (cytosol)
   Genes: WP_039468053.1 or WP_044624183.1

13. Dimethylallyltranstransferase, EC 2.5.1.1
   Dimethylallyl diphosphate + Isopentenyl diphosphate → Geranyl diphosphate + Diphosphate  (cytosol)
   Genes: WP_044624068.1

14. Geranyltranstransferase, EC 2.5.1.10
   Geranyl diphosphate + Isopentenyl diphosphate → Farnesyl diphosphate + Diphosphate  (cytosol)
   Genes: WP_044624068.1

15. Heme O synthase, EC 2.5.1.-
   Farnesyl diphosphate + H2O + Protoheme → Heme O + Diphosphate  (cytosol)
   Genes: WP_044622296.1

16. Octaprenyl pyrophosphate synthase, EC 2.5.1.90
   Farnesyl diphosphate + 5 Isopentenyl diphosphate → All-trans-Octaprenyl diphosphate + 5 Diphosphate  (cytosol)
   Genes: WP_044624309.1

17. 1,4-dihydroxy-2-naphthoate octaprenyltransferase
   1,4-Dihydroxy-2-naphthoate + All-trans-Octaprenyl diphosphate → 2-Demethylmenaquinone 8 + CO2 + H+ + Diphosphate  (cytosol)
   Genes: WP_044622349.1

18. S-adenosylmethione:2-demethylmenaquinone methyltransferase
   2-Demethylmenaquinone 8 + S-Adenosyl-L-methionine → S-Adenosyl-L-homocysteine + H+ + Menaquinone 8  (cytosol)
   Genes: WP_044622238.1 or WP_044622348.1

19. L-aspartate oxidase
   L-Aspartate + Menaquinone 8 → H+ + Iminoaspartate + Menaquinol 8  (cytosol)
   Genes: WP_044624371.1

20. Quinolinate synthase, EC 2.5.1.72
   Dihydroxyacetone phosphate + Iminoaspartate → 2 H2O + Phosphate + Quinolinate  (cytosol)
   Genes: WP_039459159.1

21. Nicotinate-nucleotide diphosphorylase (carboxylating), EC 2.4.2.19
   2 H+ + 5-Phospho-alpha-D-ribose 1-diphosphate + Quinolinate → CO2 + Nicotinate D-ribonucleotide + Diphosphate  (cytosol)
   Genes: WP_044624362.1

22. 1,4-dihydroxy-2-naphthoate octaprenyltransferase, EC 2.5.1.74
   1,4-Dihydroxy-2-naphthoate + H+ + All-trans-Octaprenyl diphosphate → 2-Demethylmenaquinol 8 + CO2 + Diphosphate  (cytosol)
   Genes: WP_044622349.1

23. S-adenosylmethione:2-demthylmenaquinole methyltransferase (menaquinone 8), EC 2.1.1.163
   2-Demethylmenaquinol 8 + S-Adenosyl-L-methionine → S-Adenosyl-L-homocysteine + H+ + Menaquinol 8  (cytosol)
   Genes: WP_044622238.1

24. Hydroxybenzoate octaprenyltransferase, EC 2.5.1.39
   4-Hydroxybenzoate + All-trans-Octaprenyl diphosphate → 3-Octaprenyl-4-hydroxybenzoate + Diphosphate  (cytosol)
   Genes: WP_082060560.1

25. Octaprenyl-hydroxybenzoate decarboxylase, EC 4.1.1.98
   3-Octaprenyl-4-hydroxybenzoate + H+ → 2-Octaprenylphenol + CO2  (cytosol)
   Genes: WP_044622258.1

26. 2-Octaprenylphenol hydroxylase
   2-Octaprenylphenol + 0.5 O2 → 2-Octaprenyl-6-hydroxyphenol  (cytosol)
   Genes: WP_044624346.1

27. Undecaprenyl diphosphate synthase, EC 2.5.1, 2.5.1.31, 2.5.1.
   Farnesyl diphosphate + 8 Isopentenyl diphosphate → 8 Diphosphate + Undecaprenyl diphosphate  (cytosol)
   Genes: WP_044622591.1

28. Isopentenyl-diphosphate D-isomerase, EC 5.3.3.2
   Isopentenyl diphosphate ⇌ Dimethylallyl diphosphate  (cytosol)
   Genes: WP_044624258.1

29. 1-hydroxy-2-methyl-2-(E)-butenyl 4-diphosphate reductase (ipdp), EC 1.17.1.2
   H+ + 1-hydroxy-2-methyl-2-(E)-butenyl 4-diphosphate + Nicotinamide adenine dinucleotide - reduced → H2O + Isopentenyl diphosphate + Nicotinamide adenine dinucleotide  (cytosol)
   Genes: WP_039468053.1 or WP_044624183.1

30. 2C-methyl-D-erythritol 2,4 cyclodiphosphate dehydratase
   2-C-methyl-D-erythritol 2,4-cyclodiphosphate + 2 Flavodoxin reduced + H+ → 2 Flavodoxin semi oxidized + 1-hydroxy-2-methyl-2-(E)-butenyl 4-diphosphate + H2O  (cytosol)
   Genes: (WP_039457928.1 and WP_039462903.1) or (WP_039457928.1 and WP_044624203.1)

31. Pyridoxine 5'-phosphate synthase
   1-deoxy-D-xylulose 5-phosphate + Nicotinamide adenine dinucleotide + O-Phospho-4-hydroxy-L-threonine → CO2 + H+ + 2 H2O + Nicotinamide adenine dinucleotide - reduced + Pyridoxine 5'-phosphate + Phosphate  (cytosol)
   Genes: WP_044622515.1 and WP_044624301.1

32. Pyridoxine 5'-phosphate oxidase, EC 1.4.3.5
   O2 + Pyridoxine 5'-phosphate → Hydrogen peroxide + Pyridoxal 5'-phosphate  (cytosol)
   Genes: WP_044621738.1 or WP_044622052.1

33. D-alanine transaminase
   D-Alanine + Pyridoxal 5'-phosphate → Pyridoxamine 5'-phosphate + Pyruvate  (cytosol)
   Genes: WP_044621018.1 or WP_044624076.1 or (WP_044621018.1 and WP_044624076.1)

34. Pyridoxamine 5'-phosphate oxidase, EC 1.4.3.5
   H2O + O2 + Pyridoxamine 5'-phosphate → Hydrogen peroxide + Ammonium + Pyridoxal 5'-phosphate  (cytosol)
   Genes: WP_044621738.1 or WP_044622052.1

35. Alanine transaminase
   L-Alanine + Pyridoxal 5'-phosphate → Pyridoxamine 5'-phosphate + Pyruvate  (cytosol)
   Genes: WP_044621018.1 or WP_044624076.1 or (WP_044621018.1 and WP_044624076.1)

36. Pyridoxal 5-phosphate phosphatase, EC 3.1.3.74
   H2O + Pyridoxal 5'-phosphate → Phosphate + Pyridoxal  (cytosol)
   Genes: WP_044621506.1 or WP_044622267.1 or WP_044623269.1

37. Pyridoxal kinase, EC 2.7.1.35
   ATP + Pyridoxal → ADP + H+ + Pyridoxal 5'-phosphate  (cytosol)
   Genes: WP_044623269.1

38. Pyridoxine 5-phosphate phosphatase, EC 3.1.3.74
   H2O + Pyridoxine 5'-phosphate → Phosphate + Pyridoxine  (cytosol)
   Genes: WP_044623269.1

39. Pyridoxine kinase, EC 2.7.1.35
   ATP + Pyridoxine → ADP + H+ + Pyridoxine 5'-phosphate  (cytosol)
   Genes: WP_044623269.1

40. Thiazole phosphate synthesis
   ATP + L-Cysteine + 1-deoxy-D-xylulose 5-phosphate + L-Tyrosine → 4-Methyl-5-(2-phosphoethyl)-thiazole + L-Alanine + AMP + CO2 + H+ + H2O + Diphosphate + 4-Hydroxy-benzyl alcohol  (cytosol)
   Genes: WP_044624072.1 or (WP_039460582.1 and WP_044622230.1 and WP_044622232.1 and WP_044622233.1 and WP_044624067.1) or (WP_039460582.1 and WP_039469177.1 and WP_044622230.1 and WP_044622231.1 and WP_044622232.1 and WP_044622233.1)

41. Thiamine-phosphate diphosphorylase, EC 2.5.1.3
   2-Methyl-4-amino-5-hydroxymethylpyrimidine diphosphate + 4-Methyl-5-(2-phosphoethyl)-thiazole + H+ → Diphosphate + Thiamin monophosphate  (cytosol)
   Genes: WP_044622229.1 or WP_082060482.1

42. Thiamine-phosphate kinase, EC 2.7.4.16
   ATP + Thiamin monophosphate → ADP + Thiamine diphosphate  (cytosol)
   Genes: WP_039460582.1 or WP_044624072.1

43. 2-oxoglutarate decarboxylase, EC 4.1.1.71
   2-Oxoglutarate + H+ + Thiamine diphosphate → CO2 + Succinate semialdehyde-thiamin diphosphate anion  (cytosol)
   Genes: WP_044623898.1

44. 2-succinyl-6-hydroxy-2,4-cyclohexadiene 1-carboxylate synthase
   Isochorismate + Succinate semialdehyde-thiamin diphosphate anion → 2-Succinyl-6-hydroxy-2,4-cyclohexadiene-1-carboxylate + Pyruvate + Thiamine diphosphate  (cytosol)
   Genes: WP_044623898.1

45. O-succinylbenzoate-CoA synthase, EC 4.2.1.113
   2-Succinyl-6-hydroxy-2,4-cyclohexadiene-1-carboxylate → H2O + O-Succinylbenzoate  (cytosol)
   Genes: WP_044623896.1

46. O-succinylbenzoate-CoA ligase, EC 6.2.1.26
   ATP + Coenzyme A + O-Succinylbenzoate → AMP + Diphosphate + O-Succinylbenzoyl-CoA  (cytosol)
   Genes: WP_044624578.1

47. Naphthoate synthase, EC 4.1.3.36
   O-Succinylbenzoyl-CoA → Coenzyme A + 1,4-Dihydroxy-2-naphthoate  (cytosol)
   Genes: WP_039464104.1 or WP_044621451.1

48. Thiazole phosphate synthesis
   ATP + Dehydroglycine + 1-deoxy-D-xylulose 5-phosphate + H+ + IscS with bound sulfur + Nicotinamide adenine dinucleotide phosphate - reduced → 4-Methyl-5-(2-phosphoethyl)-thiazole + AMP + CO2 + 2 H2O + IscS sulfur acceptor protein + Nicotinamide adenine dinucleotide phosphate + Diphosphate  (cytosol)

49. ISC Cysteine desulfuration
   L-Cysteine + IscS sulfur acceptor protein → L-Alanine + IscS with bound sulfur  (cytosol)
   Genes: WP_039469177.1

50. ISC [2Fe-2S] regeneration
   [2Fe-1S] desulfurated iron-sulfur cluster + IscS with bound sulfur + IscU scaffold protein → 4 H+ + IscS sulfur acceptor protein + IscU with bound [2Fe-2S] cluster  (cytosol)
   Genes: WP_039469177.1 and WP_039469180.1

51. ISC [2Fe-2S] Synthesis II
   Flavin adenine dinucleotide reduced + 2 Fe2+ + 2 IscS with bound sulfur + IscU with bound [2Fe-2S] cluster → Flavin adenine dinucleotide oxidized + 6 H+ + 2 IscS sulfur acceptor protein + IscU with two bound [2Fe-2S] clusters  (cytosol)
   Genes: WP_039469177.1 and WP_039469180.1 and WP_044622155.1

52. ISC [4Fe-4S] Reduction
   Flavin adenine dinucleotide reduced + 2 H+ + IscU with two bound [2Fe-2S] clusters → Flavin adenine dinucleotide oxidized + IscU with bound [4Fe-4S] cluster  (cytosol)
   Genes: WP_039469180.1

53. ISC [4Fe-4S] Transfer
   4 H+ + IscU with bound [4Fe-4S] cluster → [4Fe-4S] iron-sulfur cluster + IscU scaffold protein  (cytosol)
   Genes: WP_039469180.1 and WP_044624098.1

54. Lipoate synthase
   [4Fe-4S] iron-sulfur cluster + 2 S-Adenosyl-L-methionine + H+ + Nicotinamide adenine dinucleotide + Octanoate (protein bound) → [2Fe-2S] iron-sulfur cluster + 2 5'-Deoxyadenosine + 2 Fe2+ + Lipoate (protein bound) + 2 L-Methionine + Nicotinamide adenine dinucleotide - reduced  (cytosol)
   Genes: WP_039461438.1

55. Biotin synthase
   [2Fe-2S] iron-sulfur cluster + S-Adenosyl-L-methionine + Dethiobiotin → [2Fe-1S] desulfurated iron-sulfur cluster + Biotin + 5'-Deoxyadenosine + H+ + L-Methionine  (cytosol)
   Genes: WP_044622984.1

56. Biotin synthase, EC 2.8.1.6
   Dethiobiotin + 2 Sulfur ⇌ Biotin + Hydrogen sulfide  (cytosol)

57. 5'-deoxyadenosine nuclosidase
   5'-Deoxyadenosine + H2O → 5'-deoxyribose + Adenine  (cytosol)
   Genes: WP_044624225.1

58. Ferrochelatase, EC 4.99.1.1
   Fe2+ + Protoporphyrin → 2 H+ + Protoheme  (cytosol)
   Genes: WP_044622771.1

59. Sirohydrochlorin ferrochelatase, EC 4.99.1.4
   Fe2+ + Sirohydrochlorin → 3 H+ + Siroheme  (cytosol)
   Genes: WP_044622032.1 or WP_044623077.1

60. ISC [2Fe-2S] Transfer
   4 H+ + IscU with bound [2Fe-2S] cluster → [2Fe-2S] iron-sulfur cluster + IscU scaffold protein  (cytosol)
   Genes: WP_039469180.1 and WP_044624098.1

61. MoaD sulfuration (nadh, assumed)
   IscS with bound sulfur + MoaD Protein with bound AMP + Nicotinamide adenine dinucleotide - reduced → AMP + IscS sulfur acceptor protein + MoaD Protein with thiocarboxylate + Nicotinamide adenine dinucleotide  (cytosol)
   Genes: WP_039456844.1 and WP_039469177.1

62. Molybdopterin synthase
   Cyclic pyranopterin monophosphate + Cu2+ + 2 MoaD Protein with thiocarboxylate → 5 H+ + 2 MoaD Protein with carboxylate + Molybdopterin  (cytosol)
   Genes: WP_039456844.1 and WP_044622902.1

63. Molybdopterin synthase sulfurylase
   ATP + H+ + MoaD Protein with carboxylate → MoaD Protein with bound AMP + Diphosphate  (cytosol)
   Genes: WP_044623226.1

64. Molybdopterin adenylyltransferase, EC 2.7.7.75
   ATP + H+ + Molybdopterin → Adenylated molybdopterin + Diphosphate  (cytosol)
   Genes: WP_039465743.1

65. Bis-molybdenum cofactor synthase
   Molybdenum cofactor + Adenylated molybdopterin → AMP + Bis-molybdenum cofactor + Cu2+  (cytosol)
   Genes: WP_044623227.1

66. Bis-molybdopterin guanine dinucleotide synthase (single GDP)
   Bis-molybdenum cofactor + GTP + H+ → Bis-molybdopterin mono-guanine dinucleotide + Diphosphate  (cytosol)
   Genes: WP_044623396.1 or WP_044624497.1 or (WP_044623396.1 and WP_044623685.1)

67. Bis-molybdopterin guanine dinucleotide synthase
   Bis-molybdopterin mono-guanine dinucleotide + GTP + H+ → Bis-molybdopterin guanine dinucleotide + Diphosphate  (cytosol)
   Genes: WP_044623396.1 or WP_044624497.1 or (WP_044623396.1 and WP_044623685.1)

68. Molybdenum cofactor synthase
   2 H+ + Molybdate + Adenylated molybdopterin → AMP + Cu2+ + H2O + Molybdenum cofactor  (cytosol)
   Genes: WP_044623227.1

69. Gamma-glutamylcysteine synthetase, EC 6.3.2.2
   ATP + L-Cysteine + L-Glutamate → ADP + Gamma-L-Glutamyl-L-cysteine + H+ + Phosphate  (cytosol)
   Genes: WP_044622542.1

70. Glutathione synthetase, EC 6.3.2.3
   ATP + Gamma-L-Glutamyl-L-cysteine + Glycine → ADP + Reduced glutathione + H+ + Phosphate  (cytosol)
   Genes: WP_039459699.1 or WP_044620572.1 or WP_044621392.1

71. Formaldehyde glutathione ligase (spontaneous), EC 4.4.1.22
   Formaldehyde + Reduced glutathione ⇌ Hydroxymethylglutathione  (cytosol)
   Genes: none (spontaneous)

72. Formaldehyde dehydrogenase, EC 1.1.1, 1.1.1.284
   Hydroxymethylglutathione + Nicotinamide adenine dinucleotide ⇌ S-Formylglutathione + H+ + Nicotinamide adenine dinucleotide - reduced  (cytosol)
   Genes: WP_044624082.1

73. S-Formylglutathione hydralase, EC 3.1.2.12
   S-Formylglutathione + H2O → Formate + Reduced glutathione + H+  (cytosol)
   Genes: WP_044624083.1

74. Glutathione oxidoreductase, EC 1.8.1.7
   Oxidized glutathione + H+ + Nicotinamide adenine dinucleotide phosphate - reduced ⇌ 2 Reduced glutathione + Nicotinamide adenine dinucleotide phosphate  (cytosol)
   Genes: WP_044622252.1

75. Glutamyl-tRNA synthetase, EC 6.1.1.24
   ATP + L-Glutamate + TRNA (Glu) → AMP + L-Glutamyl-tRNA(Glu) + Diphosphate  (cytosol)
   Genes: WP_044624016.1 or WP_044624367.1

76. Glutamyl-tRNA reductase, EC 1.2.1.70
   L-Glutamyl-tRNA(Glu) + H+ + Nicotinamide adenine dinucleotide phosphate - reduced → L-Glutamate 1-semialdehyde + Nicotinamide adenine dinucleotide phosphate + TRNA (Glu)  (cytosol)
   Genes: WP_044622644.1

77. Glutamate-1-semialdehyde aminotransferase, EC 5.4.3.8
   L-Glutamate 1-semialdehyde ⇌ 5-Amino-4-oxopentanoate  (cytosol)
   Genes: WP_044624232.1

78. Porphobilinogen synthase, EC 4.2.1.24
   2 5-Amino-4-oxopentanoate → H+ + 2 H2O + Porphobilinogen  (cytosol)
   Genes: WP_044622163.1

79. Hydroxymethylbilane synthase, EC 4.3.1.8
   H2O + 4 Porphobilinogen → Hydroxymethylbilane + 4 Ammonium  (cytosol)
   Genes: WP_044622157.1

80. Uroporphyrinogen-III synthase, EC 4.2.1.75
   Hydroxymethylbilane → H2O + Uroporphyrinogen III  (cytosol)
   Genes: WP_044622158.1 or WP_044623883.1

81. Uroporphyrinogen methyltransferase, EC 2.1.1.107
   2 S-Adenosyl-L-methionine + Uroporphyrinogen III → 2 S-Adenosyl-L-homocysteine + Dihydrosirohydrochlorin + H+  (cytosol)
   Genes: WP_044622032.1 or WP_044622159.1 or WP_044623077.1 or WP_044623883.1

82. Sirohydrochlorin dehydrogenase (NAD), EC 1.3.1.76
   Dihydrosirohydrochlorin + Nicotinamide adenine dinucleotide → H+ + Nicotinamide adenine dinucleotide - reduced + Sirohydrochlorin  (cytosol)
   Genes: WP_044622032.1 or WP_044623077.1

83. Uroporphyrinogen decarboxylase (uroporphyrinogen III), EC 4.1.1.37
   4 H+ + Uroporphyrinogen III → 4 CO2 + Coproporphyrinogen III  (cytosol)
   Genes: WP_044622098.1

84. Coproporphyrinogen oxidase (O2 required), EC 1.3.3.3
   Coproporphyrinogen III + 2 H+ + O2 → 2 CO2 + 2 H2O + Protoporphyrinogen IX  (cytosol)
   Genes: WP_044623548.1 or WP_044624219.1 or WP_082060559.1

85. Protoporphyrinogen oxidase (aerobic), EC 1.3.3.4
   1.5 O2 + Protoporphyrinogen IX → 3 H2O + Protoporphyrin  (cytosol)
   Genes: WP_044620701.1 or WP_044622226.1 or WP_044622646.1

86. Protoporphyrinogen oxidase (anaerobic), EC 1.3.3.4
   3 Fumarate + Protoporphyrinogen IX → Protoporphyrin + 3 Succinate  (cytosol)
   Genes: WP_044622226.1

87. Oxygen Independent coproporphyrinogen-III oxidase, EC 1.3.99.22
   2 S-Adenosyl-L-methionine + Coproporphyrinogen III → 2 CO2 + 2 5'-Deoxyadenosine + 2 L-Methionine + Protoporphyrinogen IX  (cytosol)
   Genes: WP_044622137.1 or WP_044622482.1

88. O-Phospho-4-hydroxy-L-threonine:2-oxoglutarate aminotransferase, EC 2.6.1.52
   L-Glutamate + 2-Oxo-3-hydroxy-4-phosphobutanoate ⇌ 2-Oxoglutarate + O-Phospho-4-hydroxy-L-threonine  (cytosol)
   Genes: WP_044623848.1

89. 2-succinyl-5-enolpyruvyl-6-hydroxy-3-cyclohexene-1-carboxylate synthase, EC 2.2.1.9
   2-Oxoglutarate + H+ + Isochorismate → 2-succinyl-5-enolpyruvyl-6-hydroxy-3-cyclohexene-1-carboxylate + CO2  (cytosol)
   Genes: WP_044623898.1

90. 2-succinyl-6-hydroxy-2,4-cyclohexadiene 1-carboxylate synthase, EC 4.2.99.20
   2-succinyl-5-enolpyruvyl-6-hydroxy-3-cyclohexene-1-carboxylate → 2-Succinyl-6-hydroxy-2,4-cyclohexadiene-1-carboxylate + Pyruvate  (cytosol)
   Genes: WP_044623897.1

91. 4-Hydroxy-L-threonine synthase, EC 4.2.3.1
   H2O + O-Phospho-4-hydroxy-L-threonine → 4-Hydroxy-L-threonine + Phosphate  (cytosol)
   Genes: WP_044624213.1

92. 4-Hydroxy-L-threonine kinase, EC 2.7.1
   4-Hydroxy-L-threonine + ATP → ADP + H+ + O-Phospho-4-hydroxy-L-threonine  (cytosol)
   Genes: WP_044624214.1

93. 4-amino-2-methyl-5-phosphomethylpyrimidine synthetase
   5-amino-1-(5-phospho-D-ribosyl)imidazole + H2O → 4-Amino-2-methyl-5-phosphomethylpyrimidine + 2 Formate + 4 H+  (cytosol)
   Genes: WP_044622228.1

94. Phosphomethylpyrimidine kinase, EC 2.7.4.7
   4-Amino-2-methyl-5-phosphomethylpyrimidine + ATP → 2-Methyl-4-amino-5-hydroxymethylpyrimidine diphosphate + ADP  (cytosol)
   Genes: WP_082060482.1

95. 2-Methyl-4-amino-5-hydroxymethylpyrimidine diphosphatase
   2-Methyl-4-amino-5-hydroxymethylpyrimidine diphosphate + H2O → 4-Amino-2-methyl-5-phosphomethylpyrimidine + H+ + Phosphate  (cytosol)
   Genes: WP_044621506.1

96. 4-amino-2-methyl-5-phosphomethylpyrimidine synthetase
   5-amino-1-(5-phospho-D-ribosyl)imidazole + H2O + Nicotinamide adenine dinucleotide → 4-Amino-2-methyl-5-phosphomethylpyrimidine + 2 Formate + 3 H+ + Nicotinamide adenine dinucleotide - reduced  (cytosol)
   Genes: WP_044622228.1

97. Aspartate 1-decarboxylase, EC 4.1.1.15
   L-Aspartate + H+ → Beta-Alanine + CO2  (cytosol)
   Genes: WP_044623529.1

98. Pantothenate synthase, EC 6.3.2.1
   Beta-Alanine + ATP + (R)-Pantoate → AMP + H+ + (R)-Pantothenate + Diphosphate  (cytosol)
   Genes: WP_044622474.1

99. Pantothenate kinase, EC 2.7.1.33
   ATP + (R)-Pantothenate → D-4'-Phosphopantothenate + ADP + H+  (cytosol)
   Genes: WP_044622104.1

100. Phosphopantothenate-cysteine ligase, EC 6.3.2.5
   D-4'-Phosphopantothenate + CTP + L-Cysteine → N-((R)-4-Phosphopantothenoyl)-L-cysteine + CMP + H+ + Diphosphate  (cytosol)
   Genes: WP_044622316.1

101. Phosphopantothenoylcysteine decarboxylase, EC 4.1.1.36
   N-((R)-4-Phosphopantothenoyl)-L-cysteine + H+ → CO2 + Pantetheine 4'-phosphate  (cytosol)
   Genes: WP_044622316.1

102. Pantetheine-phosphate adenylyltransferase, EC 2.7.7.3
   ATP + H+ + Pantetheine 4'-phosphate → Dephospho-CoA + Diphosphate  (cytosol)
   Genes: WP_044622321.1

103. Dephospho-CoA kinase, EC 2.7.1.24
   ATP + Dephospho-CoA → ADP + Coenzyme A + H+  (cytosol)
   Genes: WP_044622453.1

104. L-aspartate oxidase
   L-Aspartate + Ubiquinone-8 → H+ + Iminoaspartate + Ubiquinol-8  (cytosol)
   Genes: WP_044624371.1

105. L-aspartate oxidase, EC 1.5.99
   L-Aspartate + Fumarate → H+ + Iminoaspartate + Succinate  (cytosol)
   Genes: WP_044624371.1

106. L-aspartate oxidase, EC 1.4.3.16
   L-Aspartate + O2 → H+ + Hydrogen peroxide + Iminoaspartate  (cytosol)
   Genes: WP_044624371.1

107. Biotin synthase (ala-L producing)
   L-Cysteine + Dethiobiotin → L-Alanine + Biotin + 2 H+  (cytosol)
   Genes: WP_044622984.1

108. Biotin synthase, EC 2.8.1.6
   S-Adenosyl-L-methionine + Dethiobiotin + Sulfur → Biotin + 5'-Deoxyadenosine + H+ + L-Methionine  (cytosol)
   Genes: WP_044622984.1

109. Cobinamide adenyltransferase, EC 2.5.1.17
   ATP + Cobinamide + H+ ⇌ Adenosyl cobinamide + Inorganic triphosphate  (cytosol)
   Genes: WP_039468830.1

110. Cob(I)alamin adenosyltransferase, EC 2.5.1.17
   ATP + Cob(I)alamin + H+ ⇌ Adenosylcobalamin + Inorganic triphosphate  (cytosol)
   Genes: WP_039468830.1

111. Cobinamide adenyltransferase
   ATP + Cobinamide + H2O → Adenosyl cobinamide + Phosphate + Diphosphate  (cytosol)
   Genes: WP_039468830.1

112. Cob(I)alamin adenosyltransferase, EC 2.5.1.17
   ATP + Cob(I)alamin + H2O → Adenosylcobalamin + Phosphate + Diphosphate  (cytosol)
   Genes: WP_039468830.1

113. Chorismate pyruvate lyase, EC 4.1.3.40
   Chorismate → 4-Hydroxybenzoate + Pyruvate  (cytosol)
   Genes: WP_044622288.1

114. Cyclic pyranopterin monophosphate synthase, EC 4.1.99.18
   GTP + H2O → Cyclic pyranopterin monophosphate + Diphosphate  (cytosol)
   Genes: WP_039456847.1 and WP_044622901.1

115. 3,4-Dihydroxy-2-butanone-4-phosphate synthase, EC 4.1.99.12
   D-Ribulose 5-phosphate → 3,4-dihydroxy-2-butanone 4-phosphate + Formate + H+  (cytosol)
   Genes: WP_044621148.1 or WP_044624073.1 or WP_082060697.1

116. Riboflavin synthase, EC 2.5.1.78
   4-(1-D-Ribitylamino)-5-aminouracil + 3,4-dihydroxy-2-butanone 4-phosphate → 6,7-Dimethyl-8-(1-D-ribityl)lumazine + 2 H2O + Phosphate  (cytosol)
   Genes: WP_039460564.1 or WP_044623119.1

117. Riboflavin synthase, EC 2.5.1.9
   2 6,7-Dimethyl-8-(1-D-ribityl)lumazine → 4-(1-D-Ribitylamino)-5-aminouracil + Riboflavin  (cytosol)
   Genes: WP_039460564.1 or WP_044624074.1

118. Flavin reductase, EC 1.5.1.41
   H+ + Nicotinamide adenine dinucleotide phosphate - reduced + Riboflavin → Nicotinamide adenine dinucleotide phosphate + Reduced riboflavin  (cytosol)
   Genes: WP_044622259.1 or (WP_044622037.1 and WP_044622038.1)

119. Flavin reductase (NAD), EC 1.5.1.41
   H+ + Nicotinamide adenine dinucleotide - reduced + Riboflavin → Nicotinamide adenine dinucleotide + Reduced riboflavin  (cytosol)
   Genes: WP_044622259.1

120. Riboflavin kinase, EC 2.7.1.26
   ATP + Riboflavin → ADP + FMN + H+  (cytosol)
   Genes: WP_044621886.1 or WP_044624187.1

121. FMN adenylyltransferase, EC 2.7.7.2
   ATP + FMN + H+ → Flavin adenine dinucleotide oxidized + Diphosphate  (cytosol)
   Genes: WP_044624187.1

122. FMN reductase, EC 1.5.1.42
   FMN + H+ + Nicotinamide adenine dinucleotide - reduced → Reduced FMN + Nicotinamide adenine dinucleotide  (cytosol)
   Genes: WP_044621662.1 or WP_044622259.1

123. FMN reductase, EC 1.5.1.39
   FMN + H+ + Nicotinamide adenine dinucleotide phosphate - reduced → Reduced FMN + Nicotinamide adenine dinucleotide phosphate  (cytosol)
   Genes: WP_044622259.1 or (WP_044622037.1 and WP_044622038.1)

124. 2,3-dihydroxybenzoylserine hydrolase
   2,3-dihydroxybenzoylserine + H2O → 2,3-Dihydroxybenzoate + L-Serine  (cytosol)

125. 2,3-dihydroxybenzoate adenylate synthase, EC 2.7.7.58
   2,3-Dihydroxybenzoate + ATP + H+ → (2,3-Dihydroxybenzoyl)adenylate + Diphosphate  (cytosol)

126. Enterochelin synthase
   3 (2,3-Dihydroxybenzoyl)adenylate + 3 L-seryl-AMP → 6 AMP + Enterochelin + 9 H+  (cytosol)

127. (L-seryl)adenylate synthase
   ATP + H+ + L-Serine ⇌ Diphosphate + L-seryl-AMP  (cytosol)
   Genes: WP_044620962.1 or WP_052829671.1

128. Erythrose 4-phosphate dehydrogenase, EC 1.2.1.72
   D-Erythrose 4-phosphate + H2O + Nicotinamide adenine dinucleotide ⇌ 4-Phospho-D-erythronate + 2 H+ + Nicotinamide adenine dinucleotide - reduced  (cytosol)
   Genes: WP_039459186.1 or WP_044622494.1 or WP_044623644.1

129. Erythronate 4-phosphate (4per) dehydrogenase, EC 1.1.1.290
   4-Phospho-D-erythronate + Nicotinamide adenine dinucleotide ⇌ H+ + Nicotinamide adenine dinucleotide - reduced + 2-Oxo-3-hydroxy-4-phosphobutanoate  (cytosol)
   Genes: WP_044623914.1

130. FAD reductase, EC 1.5.1.45
   Flavin adenine dinucleotide oxidized + H+ + Nicotinamide adenine dinucleotide - reduced → Flavin adenine dinucleotide reduced + Nicotinamide adenine dinucleotide  (cytosol)
   Genes: WP_044622259.1

131. FAD reductase, EC 1.5.1.45
   Flavin adenine dinucleotide oxidized + H+ + Nicotinamide adenine dinucleotide phosphate - reduced → Flavin adenine dinucleotide reduced + Nicotinamide adenine dinucleotide phosphate  (cytosol)
   Genes: WP_044622037.1 and WP_044622038.1

132. Fe(III) reduction
   Flavin adenine dinucleotide reduced + 2 Fe3+ → Flavin adenine dinucleotide oxidized + 2 Fe2+ + 2 H+  (cytosol)
   Genes: WP_044622259.1

133. GDP diphosphokinase, EC 2.7.6.5
   ATP + GDP → AMP + H+ + Guanosine 3',5'-bis(diphosphate)  (cytosol)
   Genes: WP_044622310.1 or WP_044622519.1

134. Guanosine-3',5'-bis(diphosphate) 3'-diphosphatase, EC 3.1.7.2
   H2O + Guanosine 3',5'-bis(diphosphate) → GDP + Diphosphate  (cytosol)
   Genes: WP_044622310.1

135. GTP cyclohydrolase I, EC 3.5.4.16
   GTP + H2O → 2-Amino-4-hydroxy-6-(erythro-1,2,3-trihydroxypropyl)dihydropteridine triphosphate + Formate + H+  (cytosol)
   Genes: WP_039456800.1

136. Dihydroneopterin triphosphate pyrophosphatase, EC 3.6.1.67
   2-Amino-4-hydroxy-6-(erythro-1,2,3-trihydroxypropyl)dihydropteridine triphosphate + H2O → Dihydroneopterin monophosphate + H+ + Diphosphate  (cytosol)
   Genes: WP_039465987.1 or WP_044622144.1 or WP_044622451.1 or WP_044623359.1

137. Dihydroneopterin monophosphate dephosphorylase, EC 3.6.1.-
   Dihydroneopterin monophosphate + H2O → Dihydroneopterin + Phosphate  (cytosol)
   Genes: WP_039465987.1 or WP_044622144.1 or WP_044623359.1

138. Dihydroneopterin aldolase reversible, EC 4.1.2.25
   Dihydroneopterin ⇌ 6-hydroxymethyl dihydropterin + Glycolaldehyde  (cytosol)
   Genes: WP_044624273.1

139. 6-hydroxymethyl-dihydropterin pyrophosphokinase, EC 2.7.6.3
   6-hydroxymethyl dihydropterin + ATP → 6-hydroxymethyl-dihydropterin pyrophosphate + AMP + H+  (cytosol)
   Genes: WP_044622475.1

140. GTP cyclohydrolase II (25drapp), EC 3.5.4.25
   GTP + 3 H2O → 2,5-Diamino-6-(ribosylamino)-4-(3H)-pyrimidinone 5'-phosphate + Formate + 2 H+ + Diphosphate  (cytosol)
   Genes: WP_082008411.1 or WP_082060697.1

141. Diaminohydroxyphosphoribosylaminopryrimidine deaminase (25drapp), EC 3.5.4.26
   2,5-Diamino-6-(ribosylamino)-4-(3H)-pyrimidinone 5'-phosphate + H+ + H2O → 5-Amino-6-(5'-phosphoribosylamino)uracil + Ammonium  (cytosol)
   Genes: WP_044624075.1

142. 5-amino-6-(5-phosphoribosylamino)uracil reductase, EC 1.1.1.193
   5-Amino-6-(5'-phosphoribosylamino)uracil + H+ + Nicotinamide adenine dinucleotide phosphate - reduced → 5-Amino-6-(5'-phosphoribitylamino)uracil + Nicotinamide adenine dinucleotide phosphate  (cytosol)
   Genes: WP_044624075.1

143. Pyrimidine phosphatase, EC 3.1.3.-
   5-Amino-6-(5'-phosphoribitylamino)uracil + H2O → 4-(1-D-Ribitylamino)-5-aminouracil + Phosphate  (cytosol)
   Genes: WP_044624216.1

144. GTP diphosphokinase, EC 2.7.6.5
   ATP + GTP → AMP + Guanosine 3'-diphosphate 5'-triphosphate + H+  (cytosol)
   Genes: WP_044621141.1 or WP_044622519.1

145. Guanosine 3'-diphosphate 5'-triphosphate 3'-diphosphatase, EC 3.1.7.2
   Guanosine 3'-diphosphate 5'-triphosphate + H2O → GTP + Diphosphate  (cytosol)
   Genes: WP_044622310.1

146. Guanosine-5'-triphosphate,3'-diphosphate diphosphatase, EC 3.6.1.40
   Guanosine 3'-diphosphate 5'-triphosphate + H2O → H+ + Phosphate + Guanosine 3',5'-bis(diphosphate)  (cytosol)
   Genes: WP_044622255.1 or WP_044624116.1

147. Hydroxyethylthiazole kinase, EC 2.7.1.50
   4-Methyl-5-(2-hydroxyethyl)-thiazole + ATP → 4-Methyl-5-(2-phosphoethyl)-thiazole + ADP + H+  (cytosol)

148. Hydroxymethylpyrimidine kinase (ATP), EC 2.7.1.49
   4-Amino-5-hydroxymethyl-2-methylpyrimidine + ATP → 4-Amino-2-methyl-5-phosphomethylpyrimidine + ADP + H+  (cytosol)
   Genes: WP_044623269.1 or WP_044624022.1 or WP_082060482.1

149. Isochorismate synthase, EC 5.4.4.2
   Chorismate ⇌ Isochorismate  (cytosol)
   Genes: WP_044623899.1

150. Lipoyl(octanoyl) transferase
   H+ + Octanoyl-ACP (n-C8:0ACP) → Acyl carrier protein + Octanoate (protein bound)  (cytosol)
   Genes: WP_039461481.1

151. 3-methyl-2-oxobutanoate hydroxymethyltransferase, EC 2.1.2.11
   3-Methyl-2-oxobutanoate + H2O + 5,10-Methylenetetrahydrofolate → 2-Dehydropantoate + 5,6,7,8-Tetrahydrofolate  (cytosol)
   Genes: WP_039457015.1

152. 2-dehydropantoate 2-reductase, EC 1.1.1.169
   2-Dehydropantoate + H+ + Nicotinamide adenine dinucleotide phosphate - reduced → Nicotinamide adenine dinucleotide phosphate + (R)-Pantoate  (cytosol)
   Genes: WP_039460025.1 or WP_044624066.1 or WP_052829608.1

153. NAD diphosphatase, EC 3.6.1.9
   H2O + Nicotinamide adenine dinucleotide → AMP + 2 H+ + NMN  (cytosol)
   Genes: WP_044622099.1 or WP_044624020.1

154. NAD kinase, EC 2.7.1.23
   ATP + Nicotinamide adenine dinucleotide → ADP + H+ + Nicotinamide adenine dinucleotide phosphate  (cytosol)
   Genes: WP_039469489.1

155. NAD synthase (nh3), EC 6.3.1.5
   ATP + Deamino-NAD+ + Ammonium → AMP + H+ + Nicotinamide adenine dinucleotide + Diphosphate  (cytosol)
   Genes: WP_044621140.1

156. Nmn hydrolysis, EC 3.1.3.5
   H2O + NMN → Phosphate + N Ribosylnicotinamide C11H15N2O5  (extracellular space)
   Genes: WP_044622037.1

157. Nicotinamidase, EC 3.5.1.19
   H2O + Nicotinamide → Nicotinate + Ammonium  (cytosol)
   Genes: WP_044621755.1 or WP_044622108.1

158. Nicotinic acid mononucleotide pyrophosphorylase, EC 6.3.4.21
   ATP + H2O + Nicotinate + 5-Phospho-alpha-D-ribose 1-diphosphate → ADP + Nicotinate D-ribonucleotide + Phosphate + Diphosphate  (cytosol)
   Genes: WP_044623301.1

159. Octanoate non-lipoylated apo domain ligase
   ATP + H+ + Octanoate (n-C8:0) → AMP + Octanoate (protein bound) + Diphosphate  (cytosol)
   Genes: WP_044624157.1

160. Pyridoxamine kinase, EC 2.7.1.35
   ATP + Pyridoxamine → ADP + H+ + Pyridoxamine 5'-phosphate  (cytosol)
   Genes: WP_044623269.1

161. Thiamine kinase, EC 2.7.1.89
   ATP + Thiamin → ADP + H+ + Thiamin monophosphate  (cytosol)
   Genes: WP_044622937.1

162. Tyrosine lyase, EC 4.1.99.19
   S-Adenosyl-L-methionine + Nicotinamide adenine dinucleotide phosphate - reduced + L-Tyrosine → P-Cresol + 5'-Deoxyadenosine + Dehydroglycine + H+ + L-Methionine + Nicotinamide adenine dinucleotide phosphate  (cytosol)
   Genes: WP_044622232.1

Subsystem: Cofactor and Prosthetic Group Biosynthesis